# Tlx2
Organism: Rattus norvegicus (translated from human by orthology)
Evidence: text mining, prediction, high-throughput screens or automatic expansion of pathway diagrams; not curated as such by hand
Identifier: A0A0G2JVZ2

Text-mined or predicted regulation:
- Transcription factors without a cited paper, each regulates transcription of Tlx2: E2f4, Egr1, Ets1, Hnf4a, Prdm14, Rara [PAZAR, DoRothEA confidence D]; Mbd2 [ReMap, DoRothEA confidence D]